Organism: Calamus simplicifolius
Source: MapMan bin assignment (PLAZA 5.0)

Genes assigned to this bin (1):
- CALSI_Maker00034486

MapMan bin: Solute transport > primary active transport > V-type ATPase complex > peripheral V1 subcomplex > subunit C
Identifier: 24.1.1.2.3
Parent bin: Solute transport > primary active transport > V-type ATPase complex > peripheral V1 subcomplex
